# Cell cycle > mitosis and meiosis > meiotic recombination > DNA strand exchange > HOP2-MND1 presynaptic filament stabilization complex

Organism: Ostreococcus lucimarinus
Source: MapMan bin assignment (Mercator4 X4, Ensembl Plants 39)

Cell cycle > mitosis and meiosis > meiotic recombination > DNA strand exchange > HOP2-MND1 presynaptic filament stabilization complex > MND1 component (1):
OSTLU_33704

Cell cycle > mitosis and meiosis > meiotic recombination > DNA strand exchange > HOP2-MND1 presynaptic filament stabilization complex > HOP2 component (1):
OSTLU_37149

Identifier: 13.3.6.4.5
Parent bin: Cell cycle > mitosis and meiosis > meiotic recombination > DNA strand exchange
Child terms with annotated genes: Cell cycle > mitosis and meiosis > meiotic recombination > DNA strand exchange > HOP2-MND1 presynaptic filament stabilization complex > MND1 component (1); Cell cycle > mitosis and meiosis > meiotic recombination > DNA strand exchange > HOP2-MND1 presynaptic filament stabilization complex > HOP2 component (1)
